Organism: Rattus norvegicus (translated from human by orthology)
Evidence: text mining, prediction, high-throughput screens or automatic expansion of pathway diagrams; not curated as such by hand

Text-mined or predicted regulation:
1. A0A8I6G4B8 acts on [this gene product] [REACH; PMID 32249683]
2. Cdk2 acts on [this gene product] [NetworKIN; PMID 17570479]
3. Igf1 (Insulin-like growth factor 1) acts on [this gene product] [REACH; PMID 32249683]
4. Ins1 (Insulin-1) acts on [this gene product] [REACH; PMID 32249683]
5. Transcription factors without a cited paper, each regulates transcription of [this gene product]: A0A8I5ZMQ8, A6IHU9, A6KC47, Ets1, Fos, Foxa1, Gata2, Mitf, Tal1, Tp53 [PAZAR, DoRothEA confidence D]; A0A8I5ZW83, A0A8I6GBK7, A6HRJ3, A6IHA5, A6IUK8, A6JL60, A6K4S7, Cux1, E2f5, Fli1, Grhl2, Hnf4g, Hsf1, Kdm5b, Max, Maz, Mbd3, Mnt, Mxi1, Myc, Neurod1, Nr2f1, Nr2f2, Nrf1, Pgr, Snai2, Tfap2a, Tp63, Twist1, Zfp1007l1, Zfp273l-ps1, Zkscan1 [ReMap, DoRothEA confidence D]; A0A8I6AMA1, A6I0N3, E2f6, Klf5, Thap1 [HOCOMOCO, ReMap, DoRothEA confidence C]; Egr1 [HOCOMOCO, PAZAR, DoRothEA confidence C]; Esr1, Gata3, Hnf4a, Tfap2c, Zfp263 [PAZAR, ReMap, DoRothEA confidence B]; Nr2f6, Zbtb7a [ARACNe-GTEx, ReMap, DoRothEA confidence C]; Spi1 [HOCOMOCO, JASPAR, PAZAR, DoRothEA confidence C]; Srebf2 [JASPAR, ReMap, DoRothEA confidence C]

Target: Rxra
Identifier: A0A8I6AQ23